Organism: Ignavigranum ruoffiae. Proteins placed by automatic annotation (unreviewed entries).

Sub-pathway: XMP from xanthine
Step 1 of 1: xanthine phosphoribosyltransferase (EC 2.4.2.22). Genes: xpt (SAMN04488558_101225, A0A1H8ZDU5)
  XMP + diphosphate = xanthine + 5-phospho-alpha-D-ribose 1-diphosphate [RHEA:10800]

Pathway: XMP biosynthesis via salvage pathway (purine metabolism) in Ignavigranum ruoffiae.
